A KEGG organism pathway
Organism: Mycolicibacterium madagascariense (Prokaryotes > Bacteria > Actinomycetota > Mycolicibacterium)
Projected from a reference pathway through KEGG orthologs, so not all of it need apply to this organism.

Genes:
* MMAD_27750: epoxide hydrolase [K21159]

This pathway is Biosynthesis of enediyne antibiotics - Mycolicibacterium madagascariense.
KEGG pathway mmag01059
Class: Metabolism > Metabolism of terpenoids and polyketides
